L-phenylalanine biosynthesis in Actinoplanes octamycinicus

Class: Amino-acid biosynthesis. Proteins placed by automatic annotation (unreviewed entries).

Sub-pathway: phenylpyruvate from prephenate
Step 1 of 1: prephenate dehydratase (EC 4.2.1.51). Genes: pheA (BJY16_001508, A0A7W7M5S9)
  prephenate + H(+) = 3-phenylpyruvate + CO2 + H2O [RHEA:21648]
